Hexose metabolism in Reinekea blandensis MED297

Class: Carbohydrate metabolism. Proteins placed by automatic annotation (unreviewed entries).

Member: aldose 1-epimerase (EC 5.1.3.3). Genes: MED297_02602 (A4BEP7), MED297_07023 (A4BFA1)
  alpha-D-glucose = beta-D-glucose [RHEA:10264]
